# D-Amino acid metabolism - Parasphingopyxis algicola
KEGG pathway palg00470
Organism: Parasphingopyxis algicola (Prokaryotes > Bacteria > Alphaproteobacteria > Parasphingopyxis)
Derived from the reference map by orthology, which does not show that the pathway is active here.
Class: Metabolism > Metabolism of other amino acids

[Reactions]
- D-Arginine => 5-Guanidino-2-oxopentanoate. D-Arginine + Acceptor + H2O <=> 5-Guanidino-2-oxopentanoate + Ammonia + Reduced acceptor (R11018, EC 1.4.99.6). Catalysed by D-arginine dehydrogenase: HFP57_05345, HFP57_07185.
- L-Alanine <=> D-Alanine (R00401, EC 5.1.1.1). Catalysed by alanine racemase: HFP57_05970.
- D-Alanine => D-Alanyl-D-alanine. ATP + 2 D-Alanine <=> ADP + Orthophosphate + D-Alanyl-D-alanine (R01150, EC 6.3.2.4). Catalysed by D-alanine-D-alanine ligase: HFP57_08880, HFP57_08885, HFP57_15495.
- L-Aspartate <=> D-Aspartate (R00491, EC 5.1.1.13). Catalysed by aspartate racemase: HFP57_00245, HFP57_10050.
- D-Glutamine => D-Glutamate. D-Glutamine + H2O <=> D-Glutamate + Ammonia (R01579, EC 3.5.1.2). Catalysed by glutaminase: HFP57_17305; phosphoribosylformylglycinamidine synthase subunit PurQ / glutaminase: purQ (HFP57_17570).
- D-Glutamate => UDP-N-acetylmuramoyl-L-alanyl-D-glutamate. ATP + UDP-N-acetylmuramoyl-L-alanine + D-Glutamate <=> ADP + Orthophosphate + UDP-N-acetylmuramoyl-L-alanyl-D-glutamate (R02783, EC 6.3.2.9). Catalysed by UDP-N-acetylmuramoylalanine--D-glutamate ligase: murD (HFP57_15470).
- L-Glutamate <=> D-Glutamate (R00260, EC 5.1.1.3). Catalysed by glutamate racemase: HFP57_04970.
- L-Ornithine <=> D-Ornithine (R00672, EC 5.1.1.12). Catalysed by ornithine racemase: HFP57_08400.
- LL-2,6-Diaminoheptanedioate <=> meso-2,6-Diaminoheptanedioate (R02735, EC 5.1.1.7). Catalysed by diaminopimelate epimerase: HFP57_04090.
- meso-2,6-Diaminoheptanedioate => L-Lysine. meso-2,6-Diaminoheptanedioate <=> L-Lysine + CO2 (R00451, EC 4.1.1.20). Catalysed by diaminopimelate decarboxylase: HFP57_02960, lysA (HFP57_11295).

[Compounds on the reference map, across all species]
Pyruvate; L-Glutamate; 2-Oxoglutarate; Oxaloacetate; Glycine; L-Alanine; L-Lysine; L-Aspartate; L-Arginine; L-Glutamine; L-Serine; L-Methionine; L-Ornithine; L-Phenylalanine; Acetaldehyde; L-Cysteine; D-Alanine; Putrescine; L-Histidine; L-Proline; Phenylpyruvate; L-Threonine; D-Glutamate; D-Aspartate; 5-Aminopentanoate; 2,5-Dioxopentanoate; D-Ornithine; N-Acetyl-L-glutamate; LL-2,6-Diaminoheptanedioate; meso-2,6-Diaminoheptanedioate; UDP-N-acetylmuramoyl-L-alanyl-D-glutamate; D-Lysine; D-Serine; D-Proline; D-Arginine; D-Cysteine; D-Glutamine; D-Threonine; D-Methionine; D-Alanyl-D-alanine; 5-Amino-2-oxopentanoic acid; Hydroxyproline; 4-Methylthio-2-oxobutanoic acid; Bacitracin; Cadaverine; D-Lombricine; 5-Oxo-D-proline; D-Phenylalanine; N-Phospho-D-lombricine; 6-Amino-2-oxohexanoate; 2-Amino-4-oxopentanoic acid; cis-4-Hydroxy-D-proline; 1-Pyrroline-2-carboxylate; 5-Guanidino-2-oxopentanoate; 5-D-Glutamyl-D-glutamyl-peptide; (2R,4S)-2,4-Diaminopentanoate; O-D-Alanyl-poly(ribitol phosphate); 1-Pyrroline-4-hydroxy-2-carboxylate; D-Alanyl-alanyl-poly(glycerolphosphate); (2R,5S)-2,5-Diaminohexanoate; N-Acetyl-D-phenylalanine; 2-Amino-5-oxohexanoate; Linatine; 2-Oxo-4-hydroxy-5-aminovalerate; Pyrrole-2-carboxylate; D-Histidine; Staphylopine; (2S)-2-Amino-4-{[(1R)-1-carboxy-2-(1H-imidazol-4-yl)ethyl]amino}butanoate; N-Acetyl-D-glutamate

[Related pathways]
- Glycolysis / Gluconeogenesis; Citrate cycle (TCA cycle); Alanine, aspartate and glutamate metabolism; Glycine, serine and threonine metabolism; Cysteine and methionine metabolism; Lysine biosynthesis; Lysine degradation; Arginine and proline metabolism; Histidine metabolism; Phenylalanine metabolism; Peptidoglycan biosynthesis; Pyruvate metabolism
